# Chromatin organisation > post-translational histone modification > histone deacetylation > HD1 histone deacetylase family > class-I histone deacetylase activities > HDA9-PWR deacetylation complex > component PWR

Organism: Pisum sativum
Source: MapMan bin assignment (PLAZA 5.0)

Genes assigned to this bin (4):
- Psat3g129200
- Psat6g185160
- Psat7g135120
- Psat1g100160

Identifier: 12.3.2.1.1.1.2
Parent bin: Chromatin organisation > post-translational histone modification > histone deacetylation > HD1 histone deacetylase family > class-I histone deacetylase activities > HDA9-PWR deacetylation complex
